AGORA2 Bacillus subtilis ERR2221132: NAD metabolism
Organism: Bacillus subtilis ERR2221132
15 reactions and 13 genes.

reaction | equation | compartment | EC | gene rule | PMID
ASPO1: L-aspartate oxidase | L-aspartate + Water + O2 → Hydrogen peroxide + Ammonium + Oxaloacetate | cytosol | 1.4.3.16 | ERR2221132.contigs.RAST.CDS.3404 | -
ASPO5: L-aspartate oxidase | L-aspartate + Fumarate → proton + Iminoaspartate + Succinate | cytosol | 1.4.3.16 | - | -
QULNS: quinolinate synthase | Dihydroxyacetone phosphate + Iminoaspartate → 2 Water + hydrogenphosphate + quinolinate(2-) | cytosol | 4.1.99.- | ERR2221132.contigs.RAST.CDS.3402 | -
NNDPR: Nicotinate-Nucleotide Diphosphorylase (Carboxylating) | 2 proton + 5-Phospho-alpha-D-ribose 1-diphosphate + quinolinate(2-) → Carbon dioxide + Nicotinate D-ribonucleotide + Diphosphate | cytosol | 2.4.2.19 | ERR2221132.contigs.RAST.CDS.3403 | -
NNATr: Nicotinate-Nucleotide Adenylyltransferase | ATP + proton + Nicotinate D-ribonucleotide → Deamino-NAD+ + Diphosphate | cytosol | 2.7.7.1, 2.7.7.18 | ERR2221132.contigs.RAST.CDS.3207 | -
NADS1: NAD synthase (nh3) | ATP + Deamino-NAD+ + Ammonium → AMP + proton + Nicotinamide adenine dinucleotide + Diphosphate | cytosol | 6.3.1.5, 6.3.5.1 | ERR2221132.contigs.RAST.CDS.498 | -
NNDMBRT: Nicotinate-nucleotide dimethylbenzimidazole phosphoribosyltransferase | 5,6-Dimethylbenzimidazole + Nicotinate D-ribonucleotide → N1-(5-Phospho-alpha-D-ribosyl)-5,6-dimethylbenzimidazole + proton + Nicotinate | cytosol | 2.4.2.21 | - | -
NAPRT: NAPRTase | proton + Nicotinate + 5-Phospho-alpha-D-ribose 1-diphosphate → Nicotinate D-ribonucleotide + Diphosphate | cytosol | 2.4.2.11 | ERR2221132.contigs.RAST.CDS.4105 | -
NT5C: Nicotinate D-Ribonucleotide Phosphohydrolase | Water + Nicotinate D-ribonucleotide → Nicotinate D-ribonucleoside + hydrogenphosphate | cytosol | 3.1.3.-, 3.1.3.5 | ERR2221132.contigs.RAST.CDS.1315 or ERR2221132.contigs.RAST.CDS.1177 | -
NP1_r: nucleotide phosphatase | proton + Nicotinate + alpha-D-Ribose 1-phosphate ⇌ Nicotinate D-ribonucleoside + hydrogenphosphate | cytosol | 2.4.2.1 | ERR2221132.contigs.RAST.CDS.2979 or ERR2221132.contigs.RAST.CDS.2765 or ERR2221132.contigs.RAST.CDS.48 | -
ASPO6: L-aspartate oxidase | L-aspartate + O2 → Hydrogen peroxide + proton + Iminoaspartate | cytosol | 1.4.3.16 | ERR2221132.contigs.RAST.CDS.3404 | -
NADK: NAD Kinase | ATP + Nicotinamide adenine dinucleotide → ADP + proton + Nicotinamide adenine dinucleotide phosphate | cytosol | 2.7.1.23 | ERR2221132.contigs.RAST.CDS.932 | -
NADK2: NAD kinase (dTTP) | dTTP + Nicotinamide adenine dinucleotide → dTDP + proton + Nicotinamide adenine dinucleotide phosphate | cytosol | 2.7.1.23 | ERR2221132.contigs.RAST.CDS.932 | -
PNP: Purine-Nucleoside Phosphorylase | hydrogenphosphate + N-Ribosylnicotinamide ⇌ proton + Nicotinamide + alpha-D-Ribose 1-phosphate | cytosol | 2.4.2.-, 2.4.2.1 | (ERR2221132.contigs.RAST.CDS.2979 or ERR2221132.contigs.RAST.CDS.2765 or ERR2221132.contigs.RAST.CDS.48) or ERR2221132.contigs.RAST.CDS.2979 | -
NNAM: nicotinamidase | Water + Nicotinamide → Nicotinate + Ammonium | cytosol | 3.5.1.19 | ERR2221132.contigs.RAST.CDS.4104 | -

Genes: ERR2221132.contigs.RAST.CDS.3404, ERR2221132.contigs.RAST.CDS.932, ERR2221132.contigs.RAST.CDS.498, ERR2221132.contigs.RAST.CDS.4105, ERR2221132.contigs.RAST.CDS.4104, ERR2221132.contigs.RAST.CDS.3207, ERR2221132.contigs.RAST.CDS.3403, ERR2221132.contigs.RAST.CDS.2979, ERR2221132.contigs.RAST.CDS.2765, ERR2221132.contigs.RAST.CDS.48, ERR2221132.contigs.RAST.CDS.1315, ERR2221132.contigs.RAST.CDS.1177, ERR2221132.contigs.RAST.CDS.3402